Pathway: Histidine metabolism - Clostridium saccharolyticum WM1
KEGG pathway csh00340
Organism: Clostridium saccharolyticum WM1 (Prokaryotes > Bacteria > Clostridia > Lacrimispora)
Derived from the reference map by orthology, which does not show that the pathway is active here.
Class: Metabolism > Amino acid metabolism

## Histidine biosynthesis, PRPP => histidine (module M00026, complete in this genome)
Step 1: 5-Phospho-alpha-D-ribose 1-diphosphate <=> 1-(5-Phospho-D-ribosyl)-ATP. 1-(5-Phospho-D-ribosyl)-ATP + Diphosphate <=> ATP + 5-Phospho-alpha-D-ribose 1-diphosphate (R01071, EC 2.4.2.17). Catalysed by ATP phosphoribosyltransferase: Closa_1978; ATP phosphoribosyltransferase regulatory subunit: Closa_1977.
Step 2: 1-(5-Phospho-D-ribosyl)-ATP => Phosphoribosyl-AMP. 1-(5-Phospho-D-ribosyl)-ATP + H2O <=> Phosphoribosyl-AMP + Diphosphate (R04035, EC 3.6.1.31). Catalysed by phosphoribosyl-AMP cyclohydrolase / phosphoribosyl-ATP pyrophosphohydrolase: Closa_1982.
Step 3: Phosphoribosyl-AMP => 5-(5-Phospho-D-ribosylaminoformimino)-1-(5-phosphoribosyl)-imidazole-4-carboxamide. Phosphoribosyl-AMP + H2O <=> 5-(5-Phospho-D-ribosylaminoformimino)-1-(5-phosphoribosyl)-imidazole-4-carboxamide (R04037, EC 3.5.4.19). Catalysed by phosphoribosyl-AMP cyclohydrolase / phosphoribosyl-ATP pyrophosphohydrolase: Closa_1982.
Step 4: 5-(5-Phospho-D-ribosylaminoformimino)-1-(5-phosphoribosyl)-imidazole-4-carboxamide <=> N-(5'-Phospho-D-1'-ribulosylformimino)-5-amino-1-(5''-phospho-D-ribosyl)-4-imidazolecarboxamide (R04640, EC 5.3.1.16). Catalysed by phosphoribosylformimino-5-aminoimidazole carboxamide ribotide isomerase: Closa_1981.
Step 5: N-(5'-Phospho-D-1'-ribulosylformimino)-5-amino-1-(5''-phospho-D-ribosyl)-4-imidazolecarboxamide => D-erythro-1-(Imidazol-4-yl)glycerol 3-phosphate. N-(5'-Phospho-D-1'-ribulosylformimino)-5-amino-1-(5''-phospho-D-ribosyl)-4-imidazolecarboxamide + L-Glutamine <=> D-erythro-1-(Imidazol-4-yl)glycerol 3-phosphate + 1-(5'-Phosphoribosyl)-5-amino-4-imidazolecarboxamide + L-Glutamate (R04558, EC 4.3.2.10). Catalysed by imidazole glycerol-phosphate synthase subunit HisF: Closa_3374; imidazole glycerol-phosphate synthase subunit HisH: Closa_3375.
Step 6: D-erythro-1-(Imidazol-4-yl)glycerol 3-phosphate => 3-(Imidazol-4-yl)-2-oxopropyl phosphate. D-erythro-1-(Imidazol-4-yl)glycerol 3-phosphate <=> 3-(Imidazol-4-yl)-2-oxopropyl phosphate + H2O (R03457, EC 4.2.1.19). Catalysed by imidazoleglycerol-phosphate dehydratase: Closa_1980.
Step 7: 3-(Imidazol-4-yl)-2-oxopropyl phosphate <=> L-Histidinol phosphate. L-Histidinol phosphate + 2-Oxoglutarate <=> 3-(Imidazol-4-yl)-2-oxopropyl phosphate + L-Glutamate (R03243, EC 2.6.1.9). Catalysed by histidinol-phosphate aminotransferase: Closa_1262.
Step 8: L-Histidinol phosphate => L-Histidinol. L-Histidinol phosphate + H2O <=> L-Histidinol + Orthophosphate (R03013, EC 3.1.3.15). Catalysed by histidinol-phosphatase (PHP family): Closa_0827, Closa_0467.
Step 9: L-Histidinol => L-Histidinal. L-Histidinol + NAD+ <=> L-Histidinal + NADH + H+ (R03012, EC 1.1.1.23). Catalysed by histidinol dehydrogenase: Closa_1979.
Step 10: L-Histidinal => L-Histidine. L-Histidinal + H2O + NAD+ <=> L-Histidine + NADH + H+ (R01163, EC 1.1.1.23). Catalysed by histidinol dehydrogenase: Closa_1979.

## Further reactions
- Imidazole-4-acetaldehyde => Imidazole-4-acetate. Imidazole-4-acetaldehyde + NAD+ + H2O <=> Imidazole-4-acetate + NADH + H+ (R04065, EC 1.2.1.3). Catalysed by aldehyde dehydrogenase (NAD+): Closa_1722.
- N-Methylhistamine => Methylimidazole acetaldehyde. N-Methylhistamine + H2O + Oxygen <=> Methylimidazole acetaldehyde + Ammonia + Hydrogen peroxide (R04674, EC 1.4.3.4). Catalysed by monoamine oxidase: Closa_2634.

## Modules complete in this genome
- Histidine biosynthesis, PRPP => histidine (M00026)
